phosphopantothenate biosynthesis I

Organism: Ostreococcus lucimarinus
Source: OlucimarinusCyc enzyme list, placed on PMN pathways by enzyme name (computationally predicted pathway/genome database)

Steps:
1. a 5,10-methylenetetrahydrofolate + 3-methyl-2-oxobutanoate + H2O => 2-dehydropantoate + a tetrahydrofolate (EC 2.1.2.11; 3-CH3-2-OXOBUTANOATE-OH-CH3-XFER-RXN)
   enzyme: 3-methyl-2-oxobutanoate hydroxymethyltransferase, encoded by EUGENE1.1.0200012550, EUGENE.0200010255
2. 2-dehydropantoate + NADPH + H+ => (R)-pantoate + NADP+ (EC 1.1.1.169; 2-DEHYDROPANTOATE-REDUCT-RXN)
   enzyme: 2-dehydropantoate 2-reductase, encoded by FGENESH1_PG.C_CHR_1000155
3. β-alanine + (R)-pantoate + ATP => H+ + (R)-pantothenate + diphosphate + AMP (EC 6.3.2.1; PANTOATE-BETA-ALANINE-LIG-RXN)
   enzyme: pantothenate synthetase, encoded by E_GWEUK.9.321.1
4. (R)-pantothenate + ATP => H+ + (R)-4'-phosphopantothenate + ADP (EC 2.7.1.33; PANTOTHENATE-KIN-RXN)
   enzyme: pantothenate kinase, encoded by C_CHR_40035

Genes (5): EUGENE1.1.0200012550, EUGENE.0200010255, FGENESH1_PG.C_CHR_1000155, E_GWEUK.9.321.1, C_CHR_40035

Identifier: PANTO-PWY
Synonyms: vitamin B5 biosynthesis
Pathway class: Phosphopantothenate Biosynthesis
Linked pathways: β-alanine -> β Alanine Biosynthesis; (R)-4'-phosphopantothenate -> coenzyme A biosynthesis I (prokaryotic); L-valine -> L-valine biosynthesis; (R)-4'-phosphopantothenate -> coenzyme A biosynthesis I (prokaryotic); 3-methyl-2-oxobutanoate -> L-valine biosynthesis
Evidence in the reference record: experimental

Summary (from the reference record of this pathway):
Pantothenate (vitamin B5) is the universal precursor for the synthesis of the 4'-phosphopantetheine moiety of coenzyme A and acyl carrier protein. Only plants and microorganisms can synthesize pantothenate de novo. In contrast to the bacterial biosynthesis of pantothenate (phosphopantothenate biosynthesis I), plant pathways for pantothenate formation are incomplete. Feeding studies in Pisum sativum leaf discs support the existence of a similar biosynthesis pathway of pantothenate via pantoate: when fed with [14C]valine, the radiolabel was incorporated into α-oxoisovalerate, oxopantoate and pantoate. A number of enzymes involved in pantothenate biosynthesis have recently been studied in Arabidopsis through complementation experiments using E.coli pantothenate biosynthetic mutants [PMID 14675432]. The origin of plant β-alanine is uncertain but appears to be different from that of bacteria which synthesize it from L-aspartate. Instead plants seem to produce β-alanine from a variety of other sources, like polyamines, uracil and propionate (see β-alanine biosynthesis II).
